Organism: Setaria viridis
Source: MapMan bin assignment (PLAZA 5.0)

Genes assigned to this bin (6):
LOC117866217, LOC117850929, LOC117863289, LOC117833657, LOC117860532, LOC117860657

MapMan bin: Protein modification > phosphorylation > TKL protein kinase superfamily > protein kinase (Crinkly-like)
Identifier: 18.4.1.26
Parent bin: Protein modification > phosphorylation > TKL protein kinase superfamily
